Thiamine diphosphate biosynthesis in Brumicola pallidula DSM 14239 = ACAM 615

Class: Cofactor biosynthesis. Proteins placed by automatic annotation (unreviewed entries).

Sub-pathway: thiamine diphosphate from thiamine phosphate
Step 1 of 1: thiamine-phosphate kinase (EC 2.7.4.16). Genes: thiL (GPAL_1969, K7A001)
  thiamine phosphate + ATP = thiamine diphosphate + ADP [RHEA:15913]
